Pathway: Other types of O-glycan biosynthesis - Tessaracoccus flavescens
KEGG pathway tfa00514
Organism: Tessaracoccus flavescens (Prokaryotes > Bacteria > Actinomycetota > Tessaracoccus)
The steps and any description are KEGG's general ones. This genome's genes are matched to them by orthology.
Class: Metabolism > Glycan biosynthesis and metabolism

[Reactions]
Dolichyl phosphate D-mannose + [Protein]-L-serine <=> Dolichyl phosphate + G13027 (R07620, EC 2.4.1.109). Catalysed by dolichyl-phosphate-mannose-protein mannosyltransferase: BW733_11680.
